Exopolysaccharide biosynthesis - Streptomyces ambofaciens
KEGG pathway samb00543
Organism: Streptomyces ambofaciens (Prokaryotes > Bacteria > Actinomycetota > Streptomyces)
Derived from the reference map by orthology, which does not show that the pathway is active here.
Class: Metabolism > Glycan biosynthesis and metabolism

[Genes]
  wecA (SAM23877_5110): Decaprenyl-phosphate N-acetylglucosaminephosphotransferase [K02851; EC 2.7.8.33, 2.7.8.35]
  SAM23877_3945: putative enzyme [K02851; EC 2.7.8.33, 2.7.8.35]
